Carbohydrate-active enzymes of one genome, by CAZy family (locus or protein name [GenBank protein]).
Glycoside Hydrolases (GH) in 20 proteins; GlycosylTransferases (GT) in 58 proteins; Carbohydrate Esterases (CE) in 4 proteins; Carbohydrate-Binding Modules (CBM) in 2 proteins

GH3
  RLW41_14420 [XOC84541.1]
  RLW41_00770 (NagZ) [XOC86312.1]
GH5
  RLW41_19315 [XOC85480.1]
  RLW41_10965 [XOC88228.1]
GH15
  RLW41_00485 [XOC86258.1]
GH23
  RLW41_16150 [XOC84869.1]
GH24
  RLW41_07955 [XOC87651.1]
GH33
  RLW41_03565 [XOC86833.1]
GH73
  RLW41_02140 [XOC86563.1]
  RLW41_02135 [XOC86562.1]
GH102
  RLW41_08950 [XOC87842.1]
GH103
  RLW41_14250 [XOC84510.1]
  RLW41_12085 [XOC84096.1]
  RLW41_11420 [XOC83971.1]
GH108
  RLW41_13765 [XOC84419.1]
  RLW41_21875 [XOC85971.1]
GH136
  RLW41_01245 [XOC86401.1]
GH176
  RLW41_07465 [XOC87557.1]
GH186
  RLW41_11810 [XOC84044.1]
  RLW41_20010 [XOC85613.1]
GT1
  RLW41_07045 [XOC87477.1]
  RLW41_11485 [XOC83984.1]
GT2
  RLW41_01295 [XOC86411.1]
  RLW41_14435 (fragment) [XOC84543.1]
  RLW41_05570 [XOC87197.1]
  RLW41_19095 (fragment) [XOC85442.1]
  RLW41_07165 [XOC87499.1]
  RLW41_02715 [XOC86671.1]
  RLW41_00350 (MdoH) [XOC86231.1]
  RLW41_01360 [XOC88347.1]
  RLW41_17265 [XOC85083.1]
  RLW41_17080 [XOC85047.1]
  RLW41_01345 [XOC86419.1]
  RLW41_20015 (MdoH) [XOC85614.1]
  RLW41_17495 [XOC85128.1]
  RLW41_19460 [XOC85507.1]
  RLW41_01290 [XOC86410.1]
  RLW41_18575 [XOC85339.1]
  RLW41_22410 [XOC86074.1]
  RLW41_19080 [XOC85439.1]
  RLW41_19455 [XOC85506.1]
  RLW41_00515 [XOC86263.1]
GT2+GTnc
  RLW41_01265 [XOC86405.1]
GT4
  RLW41_19450 [XOC85505.1]
  RLW41_07035 [XOC87475.1]
  RLW41_14865 (fragment) [XOC84626.1]
  RLW41_00365 [XOC86234.1]
  RLW41_13755 (fragment) [XOC84417.1]
  RLW41_07470 [XOC87558.1]
GT4+GT2
  RLW41_12145 [XOC84108.1]
GT4+GT26
  RLW41_19325 [XOC85482.1]
GT19
  RLW41_01525 (LpxB) [XOC86450.1]
GT20
  RLW41_00495 [XOC86259.1]
GT21
  RLW41_01885 (HpnI) [XOC86515.1]
  RLW41_07660 [XOC87594.1]
  RLW41_05520 (HpnI) [XOC87188.1]
GT25
  RLW41_02925 [XOC86712.1]
GT28
  RLW41_11985 (MurG) [XOC84077.1]
GT30
  RLW41_05815 [XOC87242.1]
GT41
  RLW41_21695 [XOC85936.1]
GT51
  RLW41_03615 [XOC86843.1]
  RLW41_21930 [XOC85982.1]
  RLW41_11325 (PbpC) [XOC83952.1]
  RLW41_11140 [XOC83915.1]
  RLW41_06860 (MtgA) [XOC87442.1]
GT102
  RLW41_03450 [XOC86811.1]
GT102+GT103
  RLW41_19490 (fragment) [XOC85513.1]
GT119
  RLW41_17255 (RodA) [XOC85082.1]
  RLW41_11980 [XOC84076.1]
GTnc
  RLW41_19355 [XOC85487.1]
  RLW41_01260 [XOC86404.1]
  RLW41_01850 [XOC86510.1]
  RLW41_02440 [XOC86619.1]
  RLW41_01300 [XOC86412.1]
CE4
  RLW41_16310 [XOC84898.1]
  RLW41_15650 [XOC84775.1]
  RLW41_03360 [XOC86795.1]
CE11
  RLW41_12020 (LpxC) [XOC84083.1]
CBM50
  RLW41_17140 [XOC85059.1]
CBM50+CBM50
  RLW41_00715 [XOC86301.1]

This is Hyphomicrobium sp. DY-1.